FMN biosynthesis in Salinicola socius

Class: Cofactor biosynthesis. Proteins placed by automatic annotation (unreviewed entries).

Sub-pathway: FMN from riboflavin (ATP route)
Step 1 of 1: riboflavin kinase (EC 2.7.1.26); FAD synthase (EC 2.7.7.2). Genes: BTW07_10880 (A0A1Q8SRS1)
  riboflavin + ATP = FMN + ADP + H(+) [RHEA:14357]
  FMN + ATP + H(+) = FAD + diphosphate [RHEA:17237]
